# Methane metabolism - Vibrio metoecus
KEGG pathway vmt00680
Organism: Vibrio metoecus (Prokaryotes > Bacteria > other Gammaproteobacteria > Vibrio)
Genes are placed on KEGG's reference pathway by orthology. The organism may not use every step.
Class: Metabolism > Energy metabolism

## Serine biosynthesis, glycerate-3P => serine (module M00020, complete in this genome)
Step 1: 3-Phospho-D-glycerate => 3-Phosphonooxypyruvate. 3-Phospho-D-glycerate + NAD+ <=> 3-Phosphonooxypyruvate + NADH + H+ (R01513, EC 1.1.1.95). Catalysed by D-3-phosphoglycerate dehydrogenase / 2-oxoglutarate reductase: serA (QYQ96_02085), QYQ96_14115.
Step 2: 3-Phosphonooxypyruvate => O-Phospho-L-serine. O-Phospho-L-serine + 2-Oxoglutarate <=> 3-Phosphonooxypyruvate + L-Glutamate (R04173, EC 2.6.1.52). Catalysed by phosphoserine aminotransferase: serC (QYQ96_08110).
Step 3: O-Phospho-L-serine => L-Serine. O-Phospho-L-serine + H2O <=> L-Serine + Orthophosphate (R00582, EC 3.1.3.3). Catalysed by phosphoserine phosphatase: serB (QYQ96_02720).

## Formaldehyde assimilation, serine pathway (module M00346, partly present)
Step 1: Glycine => L-Serine. 5,10-Methylenetetrahydrofolate + Glycine + H2O <=> Tetrahydrofolate + L-Serine (R00945, EC 2.1.2.1). Catalysed by glycine hydroxymethyltransferase: glyA (QYQ96_09280), QYQ96_16300.
Step 2: L-Serine => Hydroxypyruvate. L-Serine + Glyoxylate <=> Hydroxypyruvate + Glycine (R00588, EC 2.6.1.45). Catalysed by alanine-glyoxylate transaminase / serine-glyoxylate transaminase / serine-pyruvate transaminase: QYQ96_11825.
Step 3: Hydroxypyruvate => D-Glycerate. D-Glycerate + NAD+ <=> Hydroxypyruvate + NADH + H+ (R01388, EC 1.1.1.29). Catalysed by glycerate dehydrogenase: QYQ96_01925.
Step 4: D-Glycerate => 2-Phospho-D-glycerate. Reaction R08572. No gene is listed for this step.
Step 5: 2-Phospho-D-glycerate <=> Phosphoenolpyruvate. 2-Phospho-D-glycerate <=> Phosphoenolpyruvate + H2O (R00658, EC 4.2.1.11). Catalysed by enolase 1/2/3: eno (QYQ96_02245).
Step 6: Phosphoenolpyruvate => Oxaloacetate. Orthophosphate + Oxaloacetate <=> H2O + Phosphoenolpyruvate + CO2 (R00345, EC 4.1.1.31). Catalysed by phosphoenolpyruvate carboxylase: ppc (QYQ96_01240).
Step 7: Oxaloacetate => (S)-Malate. (S)-Malate + NAD+ <=> Oxaloacetate + NADH + H+ (R00342, EC 1.1.1.37). Catalysed by malate dehydrogenase: mdh (QYQ96_11620).
Step 8: (S)-Malate => L-Malyl-CoA. Reaction R01256. No gene is listed for this step.
Step 9: L-Malyl-CoA => Glyoxylate. Reaction R00473. No gene is listed for this step.
Step 10: Glyoxylate => Glycine. Reaction R00588 (QYQ96_11825), as in step 2 of module M00346.

## Formaldehyde assimilation, xylulose monophosphate pathway (module M00344, partly present)
Step 1: Formaldehyde => Glycerone. Reaction R01440. No gene is listed for this step.
Step 2: Glycerone => Glycerone phosphate. Reaction R01011. No gene is listed for this step.
Step 3: Glycerone phosphate <=> D-Fructose 1,6-bisphosphate. D-Fructose 1,6-bisphosphate <=> Glycerone phosphate + D-Glyceraldehyde 3-phosphate (R01068, EC 4.1.2.13). Catalysed by fructose-bisphosphate aldolase, class II: fbaA (QYQ96_11350).
Step 4: D-Fructose 1,6-bisphosphate => D-Fructose 6-phosphate. D-Fructose 1,6-bisphosphate + H2O <=> D-Fructose 6-phosphate + Orthophosphate (R00762, EC 3.1.3.11). Catalysed by fructose-1,6-bisphosphatase II: glpX (QYQ96_01060); fructose-1,6-bisphosphatase I: fbp (QYQ96_01745).

## Further reactions
- Acetate <=> Acetyl phosphate. ATP + Acetate <=> ADP + Acetyl phosphate (R00315, EC 2.7.2.1). Catalysed by acetate kinase: QYQ96_08415, QYQ96_19000.
- Acetyl phosphate <=> Acetyl-CoA. Acetyl-CoA + Orthophosphate <=> CoA + Acetyl phosphate (R00230, EC 2.3.1.8). Catalysed by phosphate acetyltransferase: pta (QYQ96_08420).
- Acetate <=> Acetyl-CoA. ATP + Acetate + CoA <=> AMP + Diphosphate + Acetyl-CoA (R00235, EC 6.2.1.1). Catalysed by acetyl-CoA synthetase: acs (QYQ96_12410).
- (2R)-3-Sulfolactate => 3-Sulfopyruvate. (2R)-3-Sulfolactate + NAD+ <=> 3-Sulfopyruvate + NADH + H+ (R07136, EC 1.1.1.37). Catalysed by malate dehydrogenase: mdh.
- D-Fructose 6-phosphate => D-Fructose 1,6-bisphosphate. ATP + D-Fructose 6-phosphate <=> ADP + D-Fructose 1,6-bisphosphate (R00756, EC 2.7.1.11). Catalysed by 6-phosphofructokinase 1: pfkA (QYQ96_01050).
- L-Serine => 5,10-Methylenetetrahydromethanopterin. L-Serine + 5,6,7,8-Tetrahydromethanopterin <=> 5,10-Methylenetetrahydromethanopterin + Glycine + H2O (R09099, EC 2.1.2.1). Catalysed by glycine hydroxymethyltransferase: glyA, QYQ96_16300.
- 2-Phospho-D-glycerate <=> 3-Phospho-D-glycerate (R01518, EC 5.4.2.12). Catalysed by 2,3-bisphosphoglycerate-independent phosphoglycerate mutase: gpmM (QYQ96_12200).
- Formate => CO2. Formate + NAD+ <=> H+ + CO2 + NADH (R00519, EC 1.17.1.9). Catalysed by formate dehydrogenase major subunit: QYQ96_06595; formate dehydrogenase iron-sulfur subunit: fdh3B (QYQ96_06600); formate dehydrogenase subunit gamma: QYQ96_06605.
- Trimethylamine N-oxide => Trimethylamine. Trimethylamine + 2 Ferricytochrome c + H2O <=> Trimethylamine N-oxide + 2 Ferrocytochrome c + 2 H+ (R02560, EC 1.7.2.3). Catalysed by trimethylamine-N-oxide reductase (cytochrome c): torA (QYQ96_05770); trimethylamine-N-oxide reductase (cytochrome c): QYQ96_04665.

## Other genes on the map
- torC (QYQ96_05765): pentaheme c-type cytochrome TorC [K03532]
- torD (QYQ96_05615): molecular chaperone TorD [K03533]
- QYQ96_04660: NapC/NirT family cytochrome c [K07821]

## Modules complete in this genome
- Serine biosynthesis, glycerate-3P => serine (M00020)
